Peptidoglycan biosynthesis in Vibrio rumoiensis
Subsystem of 76258.3 (emmamglass/ProbioticsAndWomensHealth), a genome-scale metabolic model of Vibrio rumoiensis. It holds 8 reactions and 12 genes.
The model file names no subsystems; reactions are grouped by the subsystem or pathway that their identifiers have in BiGG, VMH, KEGG or MetaCyc, so a group may be only a fragment of its pathway.
The model names genes by KEGG entries, such as hmo:HM1_1592. These are probably homologs, not this organism's own genes.

reaction | equation | compartment | EC | gene rule | PMID
Udp-N-Acetylmuramoyl-L-Alanyl-D-Glutamyl-L-Lysine:Alanyl-D-Alanine Ligase (Adp-Forming) | UDP-N-acetylmuramoyl-L-alanyl-D-glutamyl-L-lysine + ATP + Ala-Ala <-> UDP-N-acetylmuramoyl-L-alanyl-D-glutamyl-L-lysyl-D-alanyl-D-alanine + ADP + Phosphate + H+ | cytosol | 6.3.2.10 | hmo:HM1_1592 or halk:CUU95_12670 or vaf:D1115_13060 or net:Neut_0907 | -
Undecaprenyl-diphosphate phosphohydrolase | Bactoprenyl diphosphate + H2O -> Phosphate + 2 H+ + Undecaprenylphosphate | cytosol | 3.6.1.27 | cari:FNU76_10650 or vcy:IX92_01635 or part:PARC_b0410 | -
Udpmurac(Oyl-L-Ala-D-Gamma-Glu-L-Lys-D-Ala-D-Ala):Undecaprenyl-Phosphate Phospho-N-Acetylmuramoyl-Pentapeptide-Transferase | Undecaprenylphosphate + UDPMurAc(oyl-L-Ala-D-gamma-Glu-L-Lys-D-Ala-D-Ala) <-> MurAc(oyl-L-Ala-D-gamma-Glu-L-Lys-D-Ala-D-Ala)-diphospho- undecaprenol + UMP | cytosol | 2.7.8.13 | vfi:VF_0856 or vro:BSZ04_21200 | -
Udp-N-Acetylmuramoyl-L-Alanyl-Gamma-D-Glutamyl-Meso-2,6-Diaminopimeloyl-D-Alanyl-D-Alanine:Undecaprenyl-Phosphate Phospho-N-Acetylmuramoyl-Pentapeptide-Transferase | UDP-N-acetylmuramoyl-L-alanyl-D-glutamyl-6-carboxy-L-lysyl-D-alanyl- D-alanine + Undecaprenylphosphate <-> Undecaprenyl-diphospho-N-acetylmuramoyl-L-alanyl-D-glutamyl-meso-2-6-diaminopimeloyl-D-alanyl-D-alanine + UMP | cytosol | 2.7.8.13 | vfi:VF_0856 or vro:BSZ04_21200 | -
Udp-N-Acetyl-D-Glucosamine:Undecaprenyl-Diphospho-N-Acetylmuramoyl-L-Alanyl-Gamma-D-Glutamyl-Meso-2,6-Diaminopimeloyl-D-Alanyl-D-Alanine 4-Beta-N-Acetylglucosaminlytransferase | UDP-N-acetylglucosamine + Undecaprenyl-diphospho-N-acetylmuramoyl-L-alanyl-D-glutamyl-meso-2-6-diaminopimeloyl-D-alanyl-D-alanine <-> Undecaprenyl-diphospho-N-acetylmuramoyl--N-acetylglucosamine-L-ala-D-glu-meso-2-6-diaminopimeloyl-D-ala-D-ala + UDP | cytosol | 2.4.1.227 | mjh:JH146_0470 or lxy:O159_16300 or vpf:M634_04195 | -
Udp-N-Acetyl-D-Glucosamine:N-Acetyl-Alpha-D-Muramyl(Oyl-L-Ala-Gamma-D-Glu-L-Lys-D-Ala-D-Ala)-Diphosphoundecaprenol 4-Beta-N-Acetylglucosaminlytransferase | UDP-N-acetylglucosamine + MurAc(oyl-L-Ala-D-gamma-Glu-L-Lys-D-Ala-D-Ala)-diphospho- undecaprenol <-> Undecaprenyl-diphospho-N-acetylmuramoyl-(N-acetylglucosamine)-L-alanyl-gamma-D-glutamyl-L-lysyl-D-alanyl-D-alanine + UDP | cytosol | 2.4.1.227 | mjh:JH146_0470 or lxy:O159_16300 or vpf:M634_04195 | -
UDP-N-acetylmuramoyl-L-alanyl-D-glutamate:L-lysine ligase | ATP + L-Lysine + UDP-N-acetylmuramoyl-L-alanyl-D-glutamate -> UDP-N-acetylmuramoyl-L-alanyl-gamma-D-glutamyl-L-lysine + ADP + Phosphate + H+ | cytosol | 6.3.2.7 | - | -
UDP-N-acetylmuramoyl-L-alanyl-D-glutamyl-L-lysine:alanyl-D-alanine | ATP + Ala-Ala + UDP-N-acetylmuramoyl-L-alanyl-gamma-D-glutamyl-L-lysine -> UDPMurAc(oyl-L-Ala-D-gamma-Glu-L-Lys-D-Ala-D-Ala) + ADP + Phosphate + H+ | cytosol | 6.3.2.10 | - | -

Genes: vfi:VF_0856, vro:BSZ04_21200, hmo:HM1_1592, halk:CUU95_12670, vaf:D1115_13060, net:Neut_0907, mjh:JH146_0470, lxy:O159_16300, vpf:M634_04195, cari:FNU76_10650, vcy:IX92_01635, part:PARC_b0410